Pathway: ABC transporters - Corynebacterium hesseae
KEGG pathway ches02010
Organism: Corynebacterium hesseae (Prokaryotes > Bacteria > Actinomycetota > Corynebacterium)
Derived from the reference map by orthology, which does not show that the pathway is active here.
Only part of this genome's gene assignments is listed here.
Class: Environmental Information Processing > Membrane transport

The ATP-binding cassette (ABC) transporters form one of the largest known protein families, and are widespread in bacteria, archaea, and eukaryotes. They couple ATP hydrolysis to active transport of a wide variety of substrates such as ions, sugars, lipids, sterols, peptides, proteins, and drugs. The structure of a prokaryotic ABC transporter usually consists of three components; typically two integral membrane proteins each having six transmembrane segments, two peripheral proteins that bind and hydrolyze ATP, and a periplasmic (or lipoprotein) substrate-binding protein. Many of the genes for the three components form operons as in fact observed in many bacterial and archaeal genomes. On the other hand, in a typical eukaryotic ABC transporter, the membrane spanning protein and the ATP-binding protein are fused, forming a multi-domain protein with the membrane-spanning domain (MSD) and the nucleotide-binding domain (NBD).

[Interactions and regulation (reference wiring, genes placed by orthology)]
* Orthophosphate is linked to the complex of pstA + pstC + pstS (relation type not given).
* Orthophosphoric monoester is linked to the complex of phnC + phnE + phnD (relation type not given).
* Hemine is linked to R3O64_08695 [hrtB] (relation type not given).
* Molybdate is linked to modA (relation type not given).
* D-Methionine is linked to R3O64_02395 [metQ] (relation type not given).
* Coelichelin/Fe-enterobactin is linked to the complex of R3O64_03765 [fepD]/R3O64_11610 [fepD] + R3O64_02850 [fepC]/R3O64_11600 [fepC] (relation type not given).
* Zinc cation/Manganese/Fe2+ is linked to R3O64_01665 [troA] (relation type not given).
* sn-Glycerol 3-phosphate is linked to the complex of R3O64_06690 [ugpC] + R3O64_06705 [ugpA] (relation type not given).

[Genes]
* modA (R3O64_05445): molybdate transport system substrate-binding protein [K02020]
* pstC (R3O64_10785): phosphate transport system permease protein [K02037]
* pstA (R3O64_10780): phosphate transport system permease protein [K02038]
* pstS (R3O64_10790): phosphate transport system substrate-binding protein [K02040]
* phnC (R3O64_04905): phosphonate transport system ATP-binding protein [K02041; EC 7.3.2.2]
* phnE (R3O64_04895): phosphonate transport system permease protein [K02042]
* phnE (R3O64_04900): phosphonate transport system permease protein [K02042]
* phnD (R3O64_04910): phosphonate transport system substrate-binding protein [K02044]
* R3O64_02395: MetQ/NlpA family ABC transporter substrate-binding protein [K02073]
* R3O64_06705: sugar ABC transporter permease [K05814]
* R3O64_06690: ABC transporter ATP-binding protein [K05816; EC 7.6.2.10]
* ftsX (R3O64_03810): cell division transport system permease protein [K09811]
* ftsE (R3O64_03805): cell division transport system ATP-binding protein [K09812]
* R3O64_08695: FtsX-like permease family protein [K09813]
* R3O64_01665: zinc ABC transporter substrate-binding protein [K11707]
* R3O64_11945: ABC transporter ATP-binding protein [K14699; EC 7.-.-.-]
* R3O64_03765: iron ABC transporter permease [K23186]
* R3O64_11610: iron chelate uptake ABC transporter family permease subunit [K23186]
* R3O64_02850: ABC transporter ATP-binding protein [K23188; EC 7.2.2.17, 7.2.2.-]
* R3O64_11600: ABC transporter ATP-binding protein [K23188; EC 7.2.2.17, 7.2.2.-]
